Organism: Spirodela polyrhiza
Source: MapMan bin assignment (PLAZA 5.0)

UBP deubiquitinase activities (21):
Spipo0G0036200, Spipo2G0003100, Spipo27G0015700, Spipo20G0020200, Spipo28G0011400, Spipo12G0052300, Spipo16G0045100, Spipo13G0008700, Spipo3G0087100, Spipo1G0058100, Spipo2G0001500, Spipo12G0044300, Spipo5G0010400, Spipo13G0028400, Spipo9G0064000, Spipo2G0001700, Spipo18G0000600, Spipo11G0060200, Spipo24G0030400, Spipo10G0053300, Spipo7G0021700

OTU deubiquitinase activities (12):
Spipo9G0056100, Spipo31G0000800, Spipo0G0151000, Spipo20G0035100, Spipo8G0021300, Spipo11G0056200, Spipo10G0022800, Spipo1G0025300, Spipo4G0029800, Spipo9G0037100, Spipo0G0115900, Spipo20G0000400

UCH deubiquitinase activities (1):
Spipo0G0148400

MapMan bin: Protein homeostasis > ubiquitin-proteasome system > ubiquitin-fold protein deconjugation > ubiquitin deconjugation
Identifier: 19.2.3.1
Parent bin: Protein homeostasis > ubiquitin-proteasome system > ubiquitin-fold protein deconjugation
Child terms with annotated genes: Protein homeostasis > ubiquitin-proteasome system > ubiquitin-fold protein deconjugation > ubiquitin deconjugation > UBP deubiquitinase activities (21); Protein homeostasis > ubiquitin-proteasome system > ubiquitin-fold protein deconjugation > ubiquitin deconjugation > OTU deubiquitinase activities (12); Protein homeostasis > ubiquitin-proteasome system > ubiquitin-fold protein deconjugation > ubiquitin deconjugation > UCH deubiquitinase activities (1)
